Coenzyme metabolism > S-adenosyl methionine (SAM) cycle > S-adenosyl homocysteine hydrolase
Ceratophyllum demersum, MapMan bin assignment (PLAZA 5.0)

Identifier: 7.3.2
Parent bin: Coenzyme metabolism > S-adenosyl methionine (SAM) cycle

Genes assigned to this bin (3):
- CDE02G4145
- CDE06G0917
- CDE09G1358
